Target: Tent5a
Organism: Mus musculus (translated from human by orthology)
Identifier: D3Z5S8
Protein name: Terminal nucleotidyltransferase 5A

Regulation collected from pathway and interaction resources:
- Ar (Androgen receptor) regulates transcription of Tent5a [HTRIdb; PMID 20610535]
- Binding partners, no direction known: Atxn1 [HPRD, IntAct, Lit-BM-17, SPIKE; PMID 16713569, 23275563, 32814053]; Bccip [HINT, HPRD, Lit-BM-17, SPIKE; PMID 26496610, 33961781, 37018411, 15231748, 16713569]; Col4a2 [HPRD, SPIKE; PMID 15231748, 16713569]; Egln2 [HPRD, SPIKE; PMID 15231748, 16713569]; Hdlbp [HINT, HPRD, SPIKE; PMID 33961781, 15231748, 16713569]; Keap1 [HPRD, SPIKE; PMID 15231748, 16713569]; Nr2f2 [HPRD, SPIKE; PMID 15231748, 16713569]; Rnf14 [HPRD, SPIKE; PMID 15231748, 16713569]; Spint1 [HPRD, SPIKE; PMID 15231748, 16713569]; Tbx4 [HPRD, SPIKE; PMID 15231748, 16713569]; Zfyve9 [HPRD, SPIKE; PMID 15231748, 16713569]